Organism: Tenacibaculum lutimaris. Proteins placed by automatic annotation (unreviewed entries).

Sub-pathway: L-histidine from 5-phospho-alpha-D-ribose 1-diphosphate
Step 1 of 9: ATP phosphoribosyltransferase (EC 2.4.2.17). Genes: hisG (C8N26_1438, A0A420E161)
  1-(5-phospho-beta-D-ribosyl)-ATP + diphosphate = 5-phospho-alpha-D-ribose 1-diphosphate + ATP [RHEA:18473]
Step 3 of 9: phosphoribosyl-AMP cyclohydrolase (EC 3.5.4.19); phosphoribosyl-ATP diphosphatase (EC 3.6.1.31). Genes: hisI (C8N26_1445, A0A420E1R9)
  1-(5-phospho-beta-D-ribosyl)-5'-AMP + H2O = 1-(5-phospho-beta-D-ribosyl)-5-[(5-phospho-beta-D-ribosylamino)methylideneamino]imidazole-4-carboxamide [RHEA:20049]
  1-(5-phospho-beta-D-ribosyl)-ATP + H2O = 1-(5-phospho-beta-D-ribosyl)-5'-AMP + diphosphate + H(+) [RHEA:22828]
Step 4 of 9: 1-(5-phosphoribosyl)-5-[(5-phosphoribosylamino)methylideneamino]imidazole-4-carboxamide isomerase (EC 5.3.1.16). Genes: hisA (C8N26_1443, A0A420E130)
  1-(5-phospho-beta-D-ribosyl)-5-[(5-phospho-beta-D-ribosylamino)methylideneamino]imidazole-4-carboxamide = 5-[(5-phospho-1-deoxy-D-ribulos-1-ylimino)methylamino]-1-(5-phospho-beta-D-ribosyl)imidazole-4-carboxamide [RHEA:15469]
Step 5 of 9: imidazole glycerol-phosphate synthase (EC 4.3.2.10). Genes: hisF (C8N26_1444, A0A420E136)
  5-[(5-phospho-1-deoxy-D-ribulos-1-ylimino)methylamino]-1-(5-phospho-beta-D-ribosyl)imidazole-4-carboxamide + L-glutamine = D-erythro-1-(imidazol-4-yl)glycerol 3-phosphate + 5-amino-1-(5-phospho-beta-D-ribosyl)imidazole-4-carboxamide + L-glutamate + H(+) [RHEA:24793]
Step 5 of 9: imidazole glycerol-phosphate synthase (EC 4.3.2.10); glutaminase (EC 3.5.1.2). Genes: hisH (C8N26_1442, A0A420E119)
  5-[(5-phospho-1-deoxy-D-ribulos-1-ylimino)methylamino]-1-(5-phospho-beta-D-ribosyl)imidazole-4-carboxamide + L-glutamine = D-erythro-1-(imidazol-4-yl)glycerol 3-phosphate + 5-amino-1-(5-phospho-beta-D-ribosyl)imidazole-4-carboxamide + L-glutamate + H(+) [RHEA:24793]
  L-glutamine + H2O = L-glutamate + NH4(+) [RHEA:15889]
Step 6 of 9: imidazoleglycerol-phosphate dehydratase (EC 4.2.1.19); histidinol-phosphatase (EC 3.1.3.15). Genes: hisB (C8N26_1441, A0A420E1P5)
  D-erythro-1-(imidazol-4-yl)glycerol 3-phosphate = 3-(imidazol-4-yl)-2-oxopropyl phosphate + H2O [RHEA:11040]
  L-histidinol phosphate + H2O = L-histidinol + phosphate [RHEA:14465]
Step 7 of 9: histidinol-phosphate transaminase (EC 2.6.1.9). Genes: hisC (C8N26_1440, A0A420E153)
  L-histidinol phosphate + 2-oxoglutarate = 3-(imidazol-4-yl)-2-oxopropyl phosphate + L-glutamate [RHEA:23744]
Step 9 of 9: histidinol dehydrogenase (EC 1.1.1.23). Genes: hisD (C8N26_1439, A0A420E110)
  L-histidinol + 2 NAD(+) + H2O = L-histidine + 2 NADH + 3 H(+) [RHEA:20641]

Pathway: L-histidine biosynthesis (amino-acid biosynthesis) in Tenacibaculum lutimaris.
